One subsystem of AGORA2 Enterococcus faecalis ERR1203928, a genome-scale metabolic model of Enterococcus faecalis ERR1203928, version 2.01: 10 reactions.

reaction | equation | compartment | EC | gene rule | PMID
Cobinamide adenyltransferase | ATP + Cobinamide + H+ ⇌ Adenosyl cobinamide + triphosphate(5-) | cytosol | 2.5.1.17 | - | -
Adenosyl cobinamide kinase | Adenosyl cobinamide + ATP → Adenosyl cobinamide phosphate + ADP + H+ | cytosol | 2.7.1.156 | - | -
Adenosyl cobinamide phosphate guanyltransferase | Adenosyl cobinamide phosphate + GTP + H+ → Adenosine-GDP-cobinamide + Diphosphate | cytosol | 2.7.1.156 | - | -
Adenosylcobalamin 5-phosphate synthase | Adenosine-GDP-cobinamide + N1-(alpha-D-ribosyl)-5,6-dimethylbenzimidazole → Adenosylcobalamin + GMP + H+ | cytosol | 3.1.3.73 | - | -
Oxygen Independent coproporphyrinogen-III oxidase | 2 S-Adenosyl-L-methionine + Coproporphyrinogen III → 2 CO2 + 2 5-Deoxyadenosine + 2 L-methionine + Protoporphyrinogen IX | cytosol | 1.3.99.22 | - | -
protoporphyrinogen oxidase (anaerobic) | 3 Fumarate + Protoporphyrinogen IX → Protoporphyrin + 3 Succinate | cytosol | 1.3.3.4 | - | -
alpha-ribazole 5-phosphate phosphatase | N1-(5-Phospho-alpha-D-ribosyl)-5,6-dimethylbenzimidazole + H2O → phosphate + N1-(alpha-D-ribosyl)-5,6-dimethylbenzimidazole | cytosol | 3.1.3.- | - | -
uroporphyrinogen methyltransferase | 2 S-Adenosyl-L-methionine + Uroporphyrinogen III → 2 S-Adenosyl-L-homocysteine + dihydrosirohydrochlorin + H+ | cytosol | 2.1.1.107 | - | -
sirohydrochlorin dehydrogenase (NAD) | dihydrosirohydrochlorin + NAD+ → H+ + NADH + sirohydrochlorin | cytosol | 1.3.1.76, 2.1.1.107 | - | -
sirohydrochlorin ferrochelatase | Fe2+ + sirohydrochlorin → 3 H+ + Siroheme | cytosol | 2.1.1.107, 1.3.1.76, 4.99.1.4 | - | -

Subsystem: Vitamin B12 metabolism